Pathway: Lipoic acid metabolism - Sphingobacterium siyangense
KEGG pathway ssiy00785
Organism: Sphingobacterium siyangense (Prokaryotes > Bacteria > Bacteroidota > Sphingobacterium)
Projected from a reference pathway through KEGG orthologs, so not all of it need apply to this organism.
Class: Metabolism > Metabolism of cofactors and vitamins

[Pyruvate oxidation, pyruvate => acetyl-CoA (module M00307, complete in this genome)]
Step 1: Pyruvate + Thiamin diphosphate => 2-(alpha-Hydroxyethyl)thiamine diphosphate. Pyruvate + Thiamin diphosphate <=> 2-(alpha-Hydroxyethyl)thiamine diphosphate + CO2 (R00014, EC 1.2.4.1). Catalysed by pyruvate dehydrogenase E1 component subunit alpha: pdhA (JVX97_00685); pyruvate dehydrogenase E1 component subunit beta: JVX97_03215.
Step 2: 2-(alpha-Hydroxyethyl)thiamine diphosphate + Enzyme N6-(lipoyl)lysine <=> [Dihydrolipoyllysine-residue acetyltransferase] S-acetyldihydrolipoyllysine + Thiamin diphosphate (R03270, EC 1.2.4.1). Catalysed by pyruvate dehydrogenase E1 component subunit alpha: pdhA; pyruvate dehydrogenase E1 component subunit beta: JVX97_03215.
Step 3: [Dihydrolipoyllysine-residue acetyltransferase] S-acetyldihydrolipoyllysine => Acetyl-CoA + Enzyme N6-(dihydrolipoyl)lysine. Acetyl-CoA + Enzyme N6-(dihydrolipoyl)lysine <=> CoA + [Dihydrolipoyllysine-residue acetyltransferase] S-acetyldihydrolipoyllysine (R02569, EC 2.3.1.12). Catalysed by pyruvate dehydrogenase E2 component (dihydrolipoyllysine-residue acetyltransferase): JVX97_00680.
- Alternative to steps 1-3: Pyruvate => Acetyl-CoA. Pyruvate + CoA + NAD+ <=> Acetyl-CoA + CO2 + NADH + H+ (R00209, EC 1.2.1.104). Catalysed by pyruvate dehydrogenase E1 component subunit alpha: pdhA; pyruvate dehydrogenase E1 component subunit beta: JVX97_03215; dihydrolipoyl dehydrogenase: lpdA (JVX97_27675), lpdA (JVX97_27690), lpdA (JVX97_08915); pyruvate dehydrogenase E2 component (dihydrolipoyllysine-residue acetyltransferase): JVX97_00680.
Step 4: Enzyme N6-(dihydrolipoyl)lysine <=> Enzyme N6-(lipoyl)lysine. Enzyme N6-(dihydrolipoyl)lysine + NAD+ <=> Enzyme N6-(lipoyl)lysine + NADH + H+ (R07618, EC 1.8.1.4). Catalysed by dihydrolipoyl dehydrogenase: lpdA.

[Lipoic acid biosynthesis, plants and bacteria, octanoyl-ACP => dihydrolipoyl-E2/H (module M00881, complete in this genome)]
Step 1: Octanoyl-[acp] => [Lipoyl-carrier protein E2]-N6-octanoyl-L-lysine. Octanoyl-[acp] + Lipoyl-carrier protein E2 <=> [Lipoyl-carrier protein E2]-N6-octanoyl-L-lysine + Acyl-carrier protein (R12427, EC 2.3.1.181). Catalysed by lipoyl(octanoyl) transferase: lipB (JVX97_04480).
Step 2: [Lipoyl-carrier protein E2]-N6-octanoyl-L-lysine => Enzyme N6-(dihydrolipoyl)lysine. [Lipoyl-carrier protein E2]-N6-octanoyl-L-lysine + [Fe-S] cluster scaffold protein carrying a [4Fe-4S]2+ cluster + 2 S-Adenosyl-L-methionine + 2 Reduced [2Fe-2S] ferredoxin + 8 H+ <=> Enzyme N6-(dihydrolipoyl)lysine + [Fe-S] cluster scaffold protein + 2 Hydrogen sulfide + 4 Fe2+ + 2 L-Methionine + 2 5'-Deoxyadenosine + 2 Oxidized [2Fe-2S] ferredoxin (R12423, EC 2.8.1.8). Catalysed by lipoyl synthase: lipA (JVX97_28655).
Step 3: From the substrate of step 1: Octanoyl-[acp] => [Glycine cleavage system H]-N6-octanoyl-L-lysine. Octanoyl-[acp] + Glycine cleavage system H <=> [Glycine cleavage system H]-N6-octanoyl-L-lysine + Acyl-carrier protein (R12428, EC 2.3.1.181). Catalysed by lipoyl(octanoyl) transferase: lipB.
Step 4: [Glycine cleavage system H]-N6-octanoyl-L-lysine => Dihydrolipoylprotein. [Glycine cleavage system H]-N6-octanoyl-L-lysine + [Fe-S] cluster scaffold protein carrying a [4Fe-4S]2+ cluster + 2 S-Adenosyl-L-methionine + 2 Reduced [2Fe-2S] ferredoxin + 8 H+ <=> Dihydrolipoylprotein + [Fe-S] cluster scaffold protein + 2 Hydrogen sulfide + 4 Fe2+ + 2 L-Methionine + 2 5'-Deoxyadenosine + 2 Oxidized [2Fe-2S] ferredoxin (R12424, EC 2.8.1.8). Catalysed by lipoyl synthase: lipA.

[Glycine cleavage system (module M00621, complete in this genome)]
Step 1: Glycine + Lipoylprotein <=> [Protein]-S8-aminomethyldihydrolipoyllysine + CO2 (R03425, EC 1.4.4.2). Catalysed by glycine cleavage system P protein (glycine dehydrogenase): gcvP (JVX97_02805).
Step 2: [Protein]-S8-aminomethyldihydrolipoyllysine + Tetrahydrofolate <=> Dihydrolipoylprotein + 5,10-Methylenetetrahydrofolate + Ammonia (R04125, EC 2.1.2.10). Catalysed by glycine cleavage system T protein (aminomethyltransferase): gcvT (JVX97_02900).
Step 3: Dihydrolipoylprotein <=> Lipoylprotein. Dihydrolipoylprotein + NAD+ <=> Lipoylprotein + NADH + H+ (R03815, EC 1.8.1.4). Catalysed by dihydrolipoyl dehydrogenase: lpdA.
Step 4: From the substrate of step 2: Glycine + Tetrahydrofolate => Ammonia + 5,10-Methylenetetrahydrofolate. Glycine + Tetrahydrofolate + NAD+ <=> 5,10-Methylenetetrahydrofolate + Ammonia + CO2 + NADH + H+ (R01221, EC 1.4.1.27). Catalysed by glycine cleavage system P protein (glycine dehydrogenase): gcvP; dihydrolipoyl dehydrogenase: lpdA; glycine cleavage system T protein (aminomethyltransferase): gcvT; glycine cleavage system H protein: gcvH (JVX97_03205).

[Further reactions]
- 2-Oxoglutarate + Thiamin diphosphate => 3-Carboxy-1-hydroxypropyl-ThPP. 2-Oxoglutarate + Thiamin diphosphate <=> 3-Carboxy-1-hydroxypropyl-ThPP + CO2 (R00621, EC 1.2.4.2). Catalysed by 2-oxoglutarate dehydrogenase E1 component: JVX97_07135.
- 3-Carboxy-1-hydroxypropyl-ThPP + Enzyme N6-(lipoyl)lysine <=> [Dihydrolipoyllysine-residue succinyltransferase] S-succinyldihydrolipoyllysine + Thiamin diphosphate (R03316, EC 1.2.4.2). Catalysed by 2-oxoglutarate dehydrogenase E1 component: JVX97_07135.
- [Dihydrolipoyllysine-residue succinyltransferase] S-glutaryldihydrolipoyllysine => Enzyme N6-(dihydrolipoyl)lysine + Glutaryl-CoA. Glutaryl-CoA + Enzyme N6-(dihydrolipoyl)lysine <=> CoA + [Dihydrolipoyllysine-residue succinyltransferase] S-glutaryldihydrolipoyllysine (R02571, EC 2.3.1.61). Catalysed by 2-oxoglutarate dehydrogenase E2 component (dihydrolipoamide succinyltransferase): JVX97_26570, odhB (JVX97_07130).
- [Dihydrolipoyllysine-residue succinyltransferase] S-succinyldihydrolipoyllysine => Succinyl-CoA + Enzyme N6-(dihydrolipoyl)lysine. Succinyl-CoA + Enzyme N6-(dihydrolipoyl)lysine <=> CoA + [Dihydrolipoyllysine-residue succinyltransferase] S-succinyldihydrolipoyllysine (R02570, EC 2.3.1.61). Catalysed by 2-oxoglutarate dehydrogenase E2 component (dihydrolipoamide succinyltransferase): JVX97_26570, odhB.
- (R)-Lipoate => Lipoyl-AMP. ATP + (R)-Lipoate <=> Diphosphate + Lipoyl-AMP (R07770, EC 6.3.1.20). Catalysed by lipoate---protein ligase: JVX97_22845.
- Octanoic acid => [Lipoyl-carrier protein E2]-N6-octanoyl-L-lysine. ATP + Octanoic acid + Lipoyl-carrier protein E2 <=> [Lipoyl-carrier protein E2]-N6-octanoyl-L-lysine + AMP + Diphosphate (R12429, EC 6.3.1.20). Catalysed by lipoate---protein ligase: JVX97_22845.
- (R)-Lipoate => Lipoylprotein. ATP + (R)-Lipoate + Glycine cleavage system H <=> Lipoylprotein + AMP + Diphosphate (R12433, EC 6.3.1.20). Catalysed by lipoate---protein ligase: JVX97_22845.
- Dihydrolipoate => Dihydrolipoyl-AMP. ATP + Dihydrolipoate <=> Dihydrolipoyl-AMP + Diphosphate (R12434). Catalysed by lipoate---protein ligase: JVX97_22845.
- (R)-Lipoate => Enzyme N6-(lipoyl)lysine. ATP + (R)-Lipoate + Lipoyl-carrier protein E2 <=> Enzyme N6-(lipoyl)lysine + AMP + Diphosphate (R12449, EC 6.3.1.20). Catalysed by lipoate---protein ligase: JVX97_22845.

[Modules complete in this genome]
- Glycine cleavage system (M00621)
- Pyruvate oxidation, pyruvate => acetyl-CoA (M00307)
- Lipoic acid biosynthesis, plants and bacteria, octanoyl-ACP => dihydrolipoyl-E2/H (M00881)
